Gluconeogenesis in Marinobacter gudaonensis

Class: Carbohydrate biosynthesis. Proteins placed by automatic annotation (unreviewed entries).

Member: pyruvate, water dikinase (EC 2.7.9.2). Genes: SAMN04488073_0770 (A0A1I6GGM3)
  pyruvate + ATP + H2O = phosphoenolpyruvate + AMP + phosphate + 2 H(+) [RHEA:11364]
Member: glucose-6-phosphate isomerase (EC 5.3.1.9). Genes: pgi (SAMN04488073_2583, A0A1I6HA52)
  alpha-D-glucose 6-phosphate = beta-D-fructose 6-phosphate [RHEA:11816]
Member: triose-phosphate isomerase (EC 5.3.1.1). Genes: tpiA (SAMN04488073_0690, A0A1I6GFP8), tpiA (SAMN04488073_1549, A0A1I6GUL3)
  D-glyceraldehyde 3-phosphate = dihydroxyacetone phosphate [RHEA:18585]
Member: phosphoenolpyruvate carboxykinase (ATP) (EC 4.1.1.49). Genes: pckA (SAMN04488073_1921, A0A1I6H0H2)
  oxaloacetate + ATP = phosphoenolpyruvate + ADP + CO2 [RHEA:18617]
